Protein lipoylation via endogenous pathway in Marinobacter fuscus

Class: Protein modification. Proteins placed by automatic annotation (unreviewed entries).

Sub-pathway: protein N(6)-(lipoyl)lysine from octanoyl-[acyl-carrier-protein]
Step 1 of 2: lipoyl(octanoyl) transferase (EC 2.3.1.181). Genes: lipB (C7H09_06250, A0A2T1KLN8)
  octanoyl-[ACP] + L-lysyl-[protein] = N(6)-octanoyl-L-lysyl-[protein] + holo-[ACP] + H(+) [RHEA:17665]
Step 2 of 2: lipoyl synthase (EC 2.8.1.8). Genes: lipA (C7H09_06375, A0A2T1KKF7)
  [[Fe-S] cluster scaffold protein carrying a second [4Fe-4S](2+) cluster] + N(6)-octanoyl-L-lysyl-[protein] + 2 oxidized [2Fe-2S]-[ferredoxin] + 2 S-adenosyl-L-methionine + 4 H(+) = [[Fe-S] cluster scaffold protein] + N(6)-[(R)-dihydrolipoyl]-L-lysyl-[protein] + 4 Fe(3+) + 2 hydrogen sulfide + 2 5'-deoxyadenosine + 2 L-methionine + 2 reduced [2Fe-2S]-[ferredoxin] [RHEA:16585]
